A KEGG organism pathway
Organism: Streptomyces parvus (Prokaryotes > Bacteria > Actinomycetota > Streptomyces)
Derived from the reference map by orthology, which does not show that the pathway is active here.
Only part of this genome's gene assignments is listed here.

[Reaction sequence 1 (genes listed for only part of it)]
(1) L-Ornithine <=> L-Glutamate 5-semialdehyde. L-Ornithine + 2-Oxoglutarate <=> L-Glutamate 5-semialdehyde + L-Glutamate (R00667, EC 2.6.1.13). Catalysed by ornithine--oxo-acid transaminase: rocD (ABXI76_22120).
(2) L-Glutamate 5-semialdehyde <=> (S)-1-Pyrroline-5-carboxylate. L-Glutamate 5-semialdehyde <=> (S)-1-Pyrroline-5-carboxylate + H2O (R03314). Non-enzymatic.
(3) (S)-1-Pyrroline-5-carboxylate <=> L-Proline. L-Proline + NAD+ <=> (S)-1-Pyrroline-5-carboxylate + NADH + H+ (R01248, EC 1.5.1.2). Catalysed by pyrroline-5-carboxylate reductase: proC (ABXI76_20820). Alternatively: L-Proline + NADP+ <=> (S)-1-Pyrroline-5-carboxylate + NADPH + H+ (R01251, EC 1.5.1.2). Catalysed by pyrroline-5-carboxylate reductase: proC.
(4) L-Proline => (S)-1-Pyrroline-5-carboxylate. Reaction R01253.

[Further reactions]
* N4-Acetylaminobutanal => 4-Acetamidobutanoate. N4-Acetylaminobutanal + NAD+ + H2O <=> 4-Acetamidobutanoate + NADH + H+ (R05050, EC 1.2.1.3). Catalysed by aldehyde dehydrogenase (NAD+): ABXI76_13035, ABXI76_20450, ABXI76_27070.
* L-Glutamate => L-Glutamyl 5-phosphate. ATP + L-Glutamate <=> ADP + L-Glutamyl 5-phosphate (R00239, EC 2.7.2.11). Catalysed by glutamate 5-kinase: proB (ABXI76_25900).
* L-Glutamate 5-semialdehyde => L-Glutamate. L-Glutamate 5-semialdehyde + NADP+ + H2O <=> L-Glutamate + NADPH + H+ (R13148, EC 1.2.1.88). Catalysed by 1-pyrroline-5-carboxylate dehydrogenase: pruA (ABXI76_09605).
* L-Arginine => L-Ornithine. L-Arginine + 2 H2O <=> L-Ornithine + CO2 + 2 Ammonia (R13308, EC 3.5.3.27). Catalysed by arginine dihydrolase: ddaH (ABXI76_01975), ddaH (ABXI76_22115).
* 4-Guanidinobutanamide => 4-Guanidinobutanoate. 4-Guanidinobutanamide + H2O <=> 4-Guanidinobutanoate + Ammonia (R03180, EC 3.5.1.4). Catalysed by amidase: ABXI76_04910.
* Agmatine => N-Carbamoylputrescine. Agmatine + H2O <=> N-Carbamoylputrescine + Ammonia (R01416, EC 3.5.3.12). Catalysed by agmatine deiminase: ABXI76_07775, ABXI76_07845, ABXI76_09570.
* 4-Aminobutyraldehyde => 4-Aminobutanoate. 4-Aminobutyraldehyde + NADP+ + H2O <=> 4-Aminobutanoate + NADPH + H+ (R01986, EC 1.2.1.3). Catalysed by aldehyde dehydrogenase (NAD+): ABXI76_13035, ABXI76_20450, ABXI76_27070.
* 4-Aminobutyraldehyde => 4-Aminobutanoate. 4-Aminobutyraldehyde + NAD+ + H2O <=> 4-Aminobutanoate + NADH + H+ (R02549, EC 1.2.1.3). Catalysed by aldehyde dehydrogenase (NAD+): ABXI76_13035, ABXI76_20450, ABXI76_27070.
* L-Glutamate 5-semialdehyde => L-Glutamate. L-Glutamate 5-semialdehyde + NAD+ + H2O <=> L-Glutamate + NADH + H+ (R00245, EC 1.2.1.88). Catalysed by 1-pyrroline-5-carboxylate dehydrogenase: pruA.
* (S)-1-Pyrroline-5-carboxylate => L-Glutamate. (S)-1-Pyrroline-5-carboxylate + NAD+ + 2 H2O <=> L-Glutamate + NADH + H+ (R00707, EC 1.2.1.88). Catalysed by 1-pyrroline-5-carboxylate dehydrogenase: pruA.
* L-1-Pyrroline-3-hydroxy-5-carboxylate => Hydroxyproline. Hydroxyproline + NAD+ <=> L-1-Pyrroline-3-hydroxy-5-carboxylate + NADH + H+ (R03291, EC 1.5.1.2). Catalysed by pyrroline-5-carboxylate reductase: proC.
* L-1-Pyrroline-3-hydroxy-5-carboxylate => Hydroxyproline. Hydroxyproline + NADP+ <=> L-1-Pyrroline-3-hydroxy-5-carboxylate + NADPH + H+ (R03293, EC 1.5.1.2). Catalysed by pyrroline-5-carboxylate reductase: proC.
* L-4-Hydroxyglutamate semialdehyde => L-erythro-4-Hydroxyglutamate. L-erythro-4-Hydroxyglutamate + NADH + H+ <=> L-4-Hydroxyglutamate semialdehyde + NAD+ + H2O (R05051, EC 1.2.1.88). Catalysed by 1-pyrroline-5-carboxylate dehydrogenase: pruA.
* L-erythro-4-Hydroxyglutamate => (4R)-4-Hydroxy-2-oxoglutarate. L-erythro-4-Hydroxyglutamate + 2-Oxoglutarate <=> (4R)-4-Hydroxy-2-oxoglutarate + L-Glutamate (R05052, EC 2.6.1.1). Catalysed by aspartate aminotransferase: ABXI76_14195.
* L-1-Pyrroline-3-hydroxy-5-carboxylate => L-erythro-4-Hydroxyglutamate. L-1-Pyrroline-3-hydroxy-5-carboxylate + NAD+ + 2 H2O <=> L-erythro-4-Hydroxyglutamate + NADH + H+ (R04444, EC 1.2.1.88). Catalysed by 1-pyrroline-5-carboxylate dehydrogenase: pruA.
* L-1-Pyrroline-3-hydroxy-5-carboxylate => L-erythro-4-Hydroxyglutamate. L-1-Pyrroline-3-hydroxy-5-carboxylate + NADP+ + 2 H2O <=> L-erythro-4-Hydroxyglutamate + NADPH + H+ (R04445, EC 1.2.1.88). Catalysed by 1-pyrroline-5-carboxylate dehydrogenase: pruA.
* Peptide => L-Proline. Peptide + H2O <=> L-Proline + Peptide (R00135, EC 3.4.11.5). Catalysed by proline iminopeptidase: pip (ABXI76_15600).

[Other genes on the map]
* speB (ABXI76_24980): guanidinobutyrase / D-arginase [K25365; EC 3.5.3.7, 3.5.3.10]

The pathway described above: Arginine and proline metabolism - Streptomyces parvus
KEGG pathway spaz00330
Class: Metabolism > Amino acid metabolism

[Modules complete in this genome]
* Proline biosynthesis, glutamate => proline (M00015)
* Proline metabolism (M00972)
